MapMan bin: Coenzyme metabolism > tetrahydrofolate metabolism > p-aminobenzoate biosynthesis > aminodeoxychorismate synthase
Species: Vanilla planifolia
Database: MapMan bin assignment (PLAZA 5.0)
Identifier: 7.5.1.1
Parent bin: Coenzyme metabolism > tetrahydrofolate metabolism > p-aminobenzoate biosynthesis

Genes assigned to this bin (1):
- HPP92_010286
